A KEGG organism pathway
Organism: Sutterella faecalis (Prokaryotes > Bacteria > Betaproteobacteria > Sutterella)
The steps and any description are KEGG's general ones. This genome's genes are matched to them by orthology.

## Reaction sequence 1 (genes listed for only part of it)
(1) Pyruvate => (R)-2-Methylmalate. Reaction R07399. No gene is listed for this step.
(2) (R)-2-Methylmalate <=> 2-Methylmaleate. (R)-2-Methylmalate <=> 2-Methylmaleate + H2O (R03896, EC 4.2.1.35). Catalysed by 3-isopropylmalate/(R)-2-methylmalate dehydratase large subunit: leuC (FG381_01000), leuC (FG381_05140); 3-isopropylmalate/(R)-2-methylmalate dehydratase small subunit: leuD (FG381_00995), leuD (FG381_05145).
(3) 2-Methylmaleate <=> D-erythro-3-Methylmalate. 2-Methylmaleate + H2O <=> D-erythro-3-Methylmalate (R03898, EC 4.2.1.35). Catalysed by 3-isopropylmalate/(R)-2-methylmalate dehydratase large subunit: leuC; 3-isopropylmalate/(R)-2-methylmalate dehydratase small subunit: leuD.
(4) D-erythro-3-Methylmalate <=> 2-Oxobutanoate. 2-Oxobutanoate + CO2 + NADH + H+ <=> D-erythro-3-Methylmalate + NAD+ (R00994, EC 1.1.1.85). Catalysed by 3-isopropylmalate dehydrogenase: leuB (FG381_05135).

This pathway is C5-Branched dibasic acid metabolism - Sutterella faecalis.
KEGG pathway sutk00660
Class: Metabolism > Carbohydrate metabolism
